# Histidine metabolism - Streptococcus parauberis
KEGG pathway stk00340
Organism: Streptococcus parauberis (Prokaryotes > Bacteria > Bacilli > Streptococcus)
Genes are placed on KEGG's reference pathway by orthology. The organism may not use every step.
Class: Metabolism > Amino acid metabolism

[Histidine degradation, histidine => N-formiminoglutamate => glutamate (module M00045, complete in this genome)]
1) L-Histidine => Urocanate. L-Histidine <=> Urocanate + Ammonia (R01168, EC 4.3.1.3). Catalysed by histidine ammonia-lyase: STP_0397.
2) Urocanate => 4-Imidazolone-5-propanoate. 4-Imidazolone-5-propanoate <=> Urocanate + H2O (R02914, EC 4.2.1.49). Catalysed by urocanate hydratase: STP_0391.
3) 4-Imidazolone-5-propanoate => N-Formimino-L-glutamate. 4-Imidazolone-5-propanoate + H2O <=> N-Formimino-L-glutamate (R02288, EC 3.5.2.7). Catalysed by imidazolonepropionase: STP_0390.
4) N-Formimino-L-glutamate => N-Formyl-L-glutamate. Reaction R02286. No gene is listed for this step.
5) N-Formyl-L-glutamate => L-Glutamate. Reaction R00525. No gene is listed for this step.
  Alternative to steps 4-5: N-Formimino-L-glutamate => L-Glutamate. N-Formimino-L-glutamate + H2O <=> L-Glutamate + Formamide (R02285, EC 3.5.3.8). Catalysed by formiminoglutamase: STP_0398. Alternatively: 5-Formiminotetrahydrofolate + L-Glutamate <=> Tetrahydrofolate + N-Formimino-L-glutamate (R02287, EC 2.1.2.5). Catalysed by glutamate formiminotransferase / 5-formyltetrahydrofolate cyclo-ligase: STP_0392.

[Further reactions]
  Urocanate => Dihydrourocanate. Dihydrourocanate + Acceptor <=> Urocanate + Reduced acceptor (R10330, EC 1.3.99.33). Catalysed by urocanate reductase: STP_0733.

[Modules complete in this genome]
  Histidine degradation, histidine => N-formiminoglutamate => glutamate (M00045)
